IMP biosynthesis via de novo pathway in Modicisalibacter xianhensis

Class: Purine metabolism. Proteins placed by automatic annotation (unreviewed entries).

Sub-pathway: IMP from 5-formamido-1-(5-phospho-D-ribosyl)imidazole-4-carboxamide
Step 1 of 1: IMP cyclohydrolase (EC 3.5.4.10); phosphoribosylaminoimidazolecarboxamide formyltransferase (EC 2.1.2.3). Genes: purH (SAMN04487959_10766, A0A1I3BRJ5)
  IMP + H2O = 5-formamido-1-(5-phospho-D-ribosyl)imidazole-4-carboxamide [RHEA:18445]
  (6R)-10-formyltetrahydrofolate + 5-amino-1-(5-phospho-beta-D-ribosyl)imidazole-4-carboxamide = 5-formamido-1-(5-phospho-D-ribosyl)imidazole-4-carboxamide + (6S)-5,6,7,8-tetrahydrofolate [RHEA:22192]

Sub-pathway: N(1)-(5-phospho-D-ribosyl)glycinamide from 5-phospho-alpha-D-ribose 1-diphosphate
Step 1 of 2: amidophosphoribosyltransferase (EC 2.4.2.14). Genes: purF (SAMN04487959_10739, A0A1I3BPV8)
  5-phospho-beta-D-ribosylamine + L-glutamate + diphosphate = 5-phospho-alpha-D-ribose 1-diphosphate + L-glutamine + H2O [RHEA:14905]
Step 2 of 2: phosphoribosylamine--glycine ligase (EC 6.3.4.13). Genes: purD (SAMN04487959_11238, A0A1I3DV60)
  5-phospho-beta-D-ribosylamine + glycine + ATP = N(1)-(5-phospho-beta-D-ribosyl)glycinamide + ADP + phosphate + H(+) [RHEA:17453]

Sub-pathway: N(2)-formyl-N(1)-(5-phospho-D-ribosyl)glycinamide from N(1)-(5-phospho-D-ribosyl)glycinamide (10-formyl THF route)
Step 1 of 1: phosphoribosylglycinamide formyltransferase 1 (EC 2.1.2.2). Genes: purN (SAMN04487959_104251, A0A1I3AAP7)
  N(1)-(5-phospho-beta-D-ribosyl)glycinamide + (6R)-10-formyltetrahydrofolate = N(2)-formyl-N(1)-(5-phospho-beta-D-ribosyl)glycinamide + (6S)-5,6,7,8-tetrahydrofolate + H(+) [RHEA:15053]

Sub-pathway: 5-amino-1-(5-phospho-D-ribosyl)imidazole from N(2)-formyl-N(1)-(5-phospho-D-ribosyl)glycinamide
Step 1 of 2: phosphoribosylformylglycinamidine synthase (EC 6.3.5.3). Genes: purL (SAMN04487959_112135, A0A1I3E1A7)
  N(2)-formyl-N(1)-(5-phospho-beta-D-ribosyl)glycinamide + L-glutamine + ATP + H2O = 2-formamido-N(1)-(5-O-phospho-beta-D-ribosyl)acetamidine + L-glutamate + ADP + phosphate + H(+) [RHEA:17129]
Step 2 of 2: phosphoribosylformylglycinamidine cyclo-ligase (EC 6.3.3.1). Genes: purM (SAMN04487959_104250, A0A1I3AAG5)
  2-formamido-N(1)-(5-O-phospho-beta-D-ribosyl)acetamidine + ATP = 5-amino-1-(5-phospho-beta-D-ribosyl)imidazole + ADP + phosphate + H(+) [RHEA:23032]

Sub-pathway: 5-amino-1-(5-phospho-D-ribosyl)imidazole-4-carboxylate from 5-amino-1-(5-phospho-D-ribosyl)imidazole (N5-CAIR route)
Step 1 of 2: 5-(carboxyamino)imidazole ribonucleotide synthase (EC 6.3.4.18). Genes: purK (SAMN04487959_102221, A0A1I2YWZ9)
  5-amino-1-(5-phospho-beta-D-ribosyl)imidazole + hydrogencarbonate + ATP = 5-carboxyamino-1-(5-phospho-D-ribosyl)imidazole + ADP + phosphate + 2 H(+) [RHEA:19317]
Step 2 of 2: 5-(carboxyamino)imidazole ribonucleotide mutase (EC 5.4.99.18). Genes: purE (SAMN04487959_102220, A0A1I2YWS1)
  5-carboxyamino-1-(5-phospho-D-ribosyl)imidazole + H(+) = 5-amino-1-(5-phospho-D-ribosyl)imidazole-4-carboxylate [RHEA:13193]

Sub-pathway: 5-amino-1-(5-phospho-D-ribosyl)imidazole-4-carboxamide from 5-amino-1-(5-phospho-D-ribosyl)imidazole-4-carboxylate
Step 1 of 2: phosphoribosylaminoimidazolesuccinocarboxamide synthase (EC 6.3.2.6). Genes: purC (SAMN04487959_112115, A0A1I3DZP5)
  5-amino-1-(5-phospho-D-ribosyl)imidazole-4-carboxylate + L-aspartate + ATP = (2S)-2-[5-amino-1-(5-phospho-beta-D-ribosyl)imidazole-4-carboxamido]succinate + ADP + phosphate + 2 H(+) [RHEA:22628]
Step 2 of 2: adenylosuccinate lyase (EC 4.3.2.2). Genes: SAMN04487959_103127 (A0A1I2ZIB2)
  (2S)-2-[5-amino-1-(5-phospho-beta-D-ribosyl)imidazole-4-carboxamido]succinate = 5-amino-1-(5-phospho-beta-D-ribosyl)imidazole-4-carboxamide + fumarate [RHEA:23920]
  N(6)-(1,2-dicarboxyethyl)-AMP = fumarate + AMP [RHEA:16853]

Sub-pathway: formate from 10-formyl-5,6,7,8-tetrahydrofolate
Step 1 of 1: formyltetrahydrofolate deformylase (EC 3.5.1.10). Genes: purU (SAMN04487959_104207, A0A1I3A894), purU (SAMN04487959_112148, A0A1I3E2M2)
  (6R)-10-formyltetrahydrofolate + H2O = (6S)-5,6,7,8-tetrahydrofolate + formate + H(+) [RHEA:19833]
